Ccdc71l
Organism: Rattus norvegicus (translated from human by orthology)
Identifier: F1M119

Regulation collected from pathway and interaction resources:
A0A0G2JSI8 regulates transcription of Ccdc71l [HTRIdb; PMID 20610535]